FOXF1: predicted functional interactions
Reactome functional interaction network. Organism: Homo sapiens.

- FOXF1 has a predicted functional interaction (classifier score) with FOXF2 (0.94), FOXP1 (0.92).